Pathway: Exopolysaccharide biosynthesis - Psychromonas sp. CNPT3
KEGG pathway psy00543
Organism: Psychromonas sp. CNPT3 (Prokaryotes > Bacteria > other Gammaproteobacteria > Psychromonas)
Projected from a reference pathway through KEGG orthologs, so not all of it need apply to this organism.
Class: Metabolism > Glycan biosynthesis and metabolism

## Genes
PCNPT3_01415: undecaprenyl-phosphate galactose phosphotransferase [K03606; EC 2.7.8.31]
cysE (PCNPT3_02330): serine acetyltransferase [K00640; EC 2.3.1.30]
